Lysine metabolism in Phaeodactylibacter xiamenensis KD52
Subsystem of EMBL GEMs Phaeodactylibacter xiamenensis KD52, a genome-scale metabolic model of Phaeodactylibacter xiamenensis KD52. It holds 16 reactions and 10 genes.
The model file names no subsystems; reactions are grouped by the subsystem or pathway that their identifiers have in BiGG, VMH, KEGG or MetaCyc, so a group may be only a fragment of its pathway.

reaction | equation | compartment | EC | gene rule | PMID
LYSMO: Lysine oxygenase | L-Lysine + O2 -> CO2 + H+ + H2O + 5-Aminopentanamide | cytosol | 1.13.12.2 | WP_044219092.1 | -
APENTAMAH | H2O + 5-Aminopentanamide -> 5-Aminopentanoate + Ammonia | cytosol | 3.5.1.30 | WP_044219799.1 | -
APTNAT: 5-aminopentanoate:2-oxoglutarate aminotransferase | 2-Oxoglutarate + 5-Aminopentanoate <-> L-Glutamate + 5-Oxopentanoate | cytosol | 2.6.1.48 | WP_044227633.1 | -
AATA: 2 aminoadipate transaminase | L-Glutamate + 2 Oxoadipate <-> 2-Oxoglutarate + L 2 Aminoadipate | cytosol | 2.6.1.39 | - | -
DLYSOXGAT: D Lysine2 oxoglutarate aminotransferase | 2-Oxoglutarate + D-Lysine <-> D-Glutamate + 6-Amino-2-oxohexanoate | cytosol | - | - | -
AOXHEXCYCL: PPD2CSPp spontaneous cyclization reaction | 6-Amino-2-oxohexanoate <-> H2O + Delta1-Piperideine-2-carboxylate | cytosol | - | - | -
1PPDCRc: L PipecolateNADP 2 oxidoreductase | H+ + Nicotinamide adenine dinucleotide phosphate - reduced + Delta1-Piperideine-2-carboxylate -> Nicotinamide adenine dinucleotide phosphate + L-Pipecolate | cytosol | 1.5.1.21 | - | -
LPCOXc: L Pipecolateoxygen 1 6 oxidoreductase | O2 + L-Pipecolate -> H+ + Hydrogen peroxide + 2,3,4,5-Tetrahydropyridine-2-carboxylate | cytosol | 1.5.3.7 | - | -
AADSACYCL: AAPSAS | H+ + H2O + 2,3,4,5-Tetrahydropyridine-2-carboxylate <-> L 2 Aminoadipate 6 semialdehyde | cytosol | 1.2.1.31, 1.4.1.18 | - | -
AASAD3: L-aminoadipate-semialdehyde dehydrogenase (NADH) | H2O + Nicotinamide adenine dinucleotide + L 2 Aminoadipate 6 semialdehyde -> 2 H+ + Nicotinamide adenine dinucleotide - reduced + L 2 Aminoadipate | cytosol | 1.2.1.31 | WP_044216539.1 | -
OXPTNDH: Glutarate-semialdehyde:NAD+ oxidoreductase | H2O + Nicotinamide adenine dinucleotide + 5-Oxopentanoate -> 2 H+ + Nicotinamide adenine dinucleotide - reduced + Glutarate | cytosol | 1.2.1.20 | WP_044223379.1 or WP_044225097.1 | -
GLCOAS: Glutaryl-CoA synthetase | ATP + Coenzyme A + Glutarate -> ADP + Phosphate + Glutaryl-CoA | cytosol | 6.2.1.6 | WP_044221452.1 | -
GLUTCOADHc: Glutaryl-CoA dehydrogenase (citosol) | Flavin adenine dinucleotide oxidized + H+ + Glutaryl-CoA -> Crotonoyl-CoA + CO2 + Flavin adenine dinucleotide reduced | cytosol | 1.3.99.7 | ACO08I_RS23765 | -
LYSRC: Lysine racemase | L-Lysine <-> D-Lysine | cytosol | 5.1.1.9 | - | -
OXOADLR: 2 Oxoadipatelipoamde 2 oxidoreductase decarboxylating and acceptor succinylating | H+ + 2 Oxoadipate + Lipoamide -> CO2 + S-Glutaryldihydrolipoamide | cytosol | 1.2.4.2 | WP_044219703.1 | -
GLCOASYNT: Glutaryl CoAdihydrolipoamide S succinyltransferase | Coenzyme A + S-Glutaryldihydrolipoamide -> Dihydrolipoamide + Glutaryl-CoA | cytosol | 2.3.1.61 | WP_044221983.1 | -